Organism: Jezberella montanilacus. Proteins placed by automatic annotation (unreviewed entries).

Member: enoyl-[acyl-carrier-protein] reductase (NADH) (EC 1.3.1.9). Genes: BCM14_0243 (A0A2T0XPH1)
  a 2,3-saturated acyl-[ACP] + NAD(+) = a (2E)-enoyl-[ACP] + NADH + H(+) [RHEA:10240]
Member: beta-ketoacyl-[acyl-carrier-protein] synthase III (EC 2.3.1.180). Genes: fabH (BCM14_2030, A0A2T0XFA4)
  malonyl-[ACP] + acetyl-CoA + H(+) = 3-oxobutanoyl-[ACP] + CO2 + CoA [RHEA:12080]
Member: 3-oxoacyl-[acyl-carrier-protein] reductase (EC 1.1.1.100). Genes: BCM14_2028 (A0A2T0XF43)
  a (3R)-hydroxyacyl-[ACP] + NADP(+) = a 3-oxoacyl-[ACP] + NADPH + H(+) [RHEA:17397]
Member: beta-ketoacyl-[acyl-carrier-protein] synthase I (EC 2.3.1.41); beta-ketoacyl-[acyl-carrier-protein] synthase II (EC 2.3.1.179). Genes: BCM14_2026 (A0A2T0XF55)
  a fatty acyl-[ACP] + malonyl-[ACP] + H(+) = a 3-oxoacyl-[ACP] + holo-[ACP] + CO2 [RHEA:22836]
  (9Z)-hexadecenoyl-[ACP] + malonyl-[ACP] + H(+) = 3-oxo-(11Z)-octadecenoyl-[ACP] + holo-[ACP] + CO2 [RHEA:55040]
Other members. Genes: BCM14_2551 (A0A2T0XD04), acpP (BCM14_2027, A0A2T0XF67)

Pathway: fatty acid biosynthesis (lipid metabolism) in Jezberella montanilacus.
